Organism: Oropetium thomaeum
Source: MapMan bin assignment (PLAZA 5.0)

Genes assigned to this bin (1):
- Ot_Chr7_g10522

MapMan bin: RNA biosynthesis > RNA polymerase II-dependent transcription > transcription elongation > SPT4-SPT5 transcription elongation complex > component SPT4
Identifier: 15.3.5.3.1
Parent bin: RNA biosynthesis > RNA polymerase II-dependent transcription > transcription elongation > SPT4-SPT5 transcription elongation complex
